Protein modification > phosphorylation > CMGC kinase superfamily > cyclin-dependent kinase families > CDKB kinase
Ostreococcus lucimarinus, MapMan bin assignment (Mercator4 X4, Ensembl Plants 39)

Identifier: 18.8.3.1.2
Parent bin: Protein modification > phosphorylation > CMGC kinase superfamily > cyclin-dependent kinase families

Genes assigned to this bin (1):
- OSTLU_27354 (hypothetical protein)
